A KEGG organism pathway
Organism: Cellulomonas wangleii (Prokaryotes > Bacteria > Actinomycetota > Cellulomonas)
Genes are placed on KEGG's reference pathway by orthology. The organism may not use every step.

[Reactions]
- 4-Methylcatechol => 2-Hydroxy-5-methyl-cis,cis-muconic semialdehyde. 4-Methylcatechol + Oxygen <=> 2-Hydroxy-5-methyl-cis,cis-muconic semialdehyde (R05295, EC 1.13.11.2). Catalysed by catechol 2,3-dioxygenase: KG103_16515.
- 2,3-Dihydroxytoluene => 2-Hydroxy-6-keto-2,4-heptadienoate. 2,3-Dihydroxytoluene + Oxygen <=> 2-Hydroxy-6-keto-2,4-heptadienoate (R04089, EC 1.13.11.2). Catalysed by catechol 2,3-dioxygenase: KG103_16515.

Name of this pathway: Xylene degradation - Cellulomonas wangleii
KEGG pathway cwan00622
Class: Metabolism > Xenobiotics biodegradation and metabolism
